# Carbohydrate metabolism > nucleotide sugar biosynthesis > UDP-N-acetylglucosamine biosynthesis > salvage biosynthesis > N-acetylglucosamine kinase

Organism: Selaginella moellendorffii
Source: MapMan bin assignment (PLAZA 5.0)

Genes assigned to this bin (1):
- SMO334G0132

Identifier: 3.13.9.2.1
Parent bin: Carbohydrate metabolism > nucleotide sugar biosynthesis > UDP-N-acetylglucosamine biosynthesis > salvage biosynthesis
